valencene and 7-epi-α-selinene biosynthesis

Organism: Kalanchoe fedtschenkoi
Source: KfedtschenkoiCyc enzyme list, placed on PMN pathways by enzyme name (computationally predicted pathway/genome database)

Reactions in order:
1. (2E,6E)-farnesyl diphosphate => valencene + diphosphate (EC 4.2.3.73; RXN-8608)
   enzyme: valencene synthase, encoded by Kaladp0292s0006
2. (2E,6E)-farnesyl diphosphate => 7-epi-α-selinene + diphosphate (EC 4.2.3.86; RXN-8609)
   no enzyme is linked to this step in the database

Genes (1): Kaladp0292s0006

Identifier: PWY-6291
Synonyms: valencene and 7-epi-α-selinene biosynthesis
Pathway class: Aroma Compound Biosynthesis; Sesquiterpenoid Biosynthesis
Linked pathways: (2E,6E)-farnesyl diphosphate -> trans, trans-farnesyl diphosphate biosynthesis
Expected taxonomic range: cellular organisms
Expected taxonomic range: cellular organisms
References: PMID 15464152, 19359488

Summary (from the reference record of this pathway):
Citrus-based cosmetic products occupy an important place in fragrance related industrial products. One of the main flavor contributing agents is a sesquiterpene called Valencene and it is easily isolated from valencia organes. It is present in a number of plant species.The biosynthesis of this sesquiterpene is facilitated by occurance of the valencene synthase [PMID 15464152]. Valencene has been isolated from fungi also. In grapes anthers have been found to be the floral structures that produce high amounts of sesquiterpens, indicative of their role for pollination via the volatiles of floral scent [PMID 19359488]. This happens during teh prebloom period differeing significantly from flower scent volatiles that are produced during bloom and mainly attributed to other floral parts such as petals, the localization of the TPS and its products in the pollen is a new way of studying the biology of scent formation and its use in the natural biology of pollinator attractant.
